Organism: Cellulosilyticum lentocellum DSM 5427, genome GCF_000178835.2 (Clostridia); 1 of 6 orthologous groups of one pathway present.

- ChiX, Type X secretion system peptidoglycan hydrolase component ChiX (COG6078): CLOLE_RS21825 (WP_013656897.1, 230 aa), CLOLE_RS21940 (WP_013657725.1, 230 aa)
Not found in this genome: ChiW (COG6077), ChiY (COG6079), ChiZ (COG6080), LydA (COG6081), ZliS (COG3926)

Pathway or system: Type X secretion system.
